DTDP-L-rhamnose biosynthesis in Pantoea latae

Class: Carbohydrate biosynthesis. Proteins placed by automatic annotation (unreviewed entries).

Member: dTDP-4-dehydrorhamnose 3,5-epimerase (EC 5.1.3.13). Genes: B2J69_15275 (A0A1V9DFJ8)
  dTDP-4-dehydro-6-deoxy-alpha-D-glucose = dTDP-4-dehydro-beta-L-rhamnose [RHEA:16969]
Member: dTDP-4-dehydrorhamnose reductase (EC 1.1.1.133). Genes: B2J69_15265 (A0A1V9DFH6)
  dTDP-beta-L-rhamnose + NADP(+) = dTDP-4-dehydro-beta-L-rhamnose + NADPH + H(+) [RHEA:21796]
